One subsystem of EMBL GEMs Sphingomonas sanxanigenens DSM 19645 NX02, a genome-scale metabolic model of Sphingomonas sanxanigenens DSM 19645 NX02: 164 reactions and 25 genes (part 1 of 2).
The model file names no subsystems; reactions are grouped by the subsystem or pathway that their identifiers have in BiGG, VMH, KEGG or MetaCyc, so a group may be only a fragment of its pathway.

1. Acyl-(acyl carrier protein):phosphate acyltransferase (C12:0)
   Dodecanoyl-ACP (n-C12:0ACP) + H+ + Phosphate -> Acyl carrier protein + Dodecanoly-phosphate (n-C12:0)  (cytosol)
   Genes: WP_025294822.1 or (WP_025292250.1 and WP_025294822.1)

2. Acyl-phosphate:glycerol-3-phosphate acyltransferase (C12:0)
   Dodecanoly-phosphate (n-C12:0) + Glycerol 3-phosphate -> 1-dodecanoyl-sn-glycerol 3-phosphate + H+ + Phosphate  (cytosol)
   Genes: WP_084718152.1

3. 1-tetradecanoyl-sn-glycerol 3-phosphate O-acyltransferase (n-C12:0), EC 2.3.1.51
   1-dodecanoyl-sn-glycerol 3-phosphate + Dodecanoyl-ACP (n-C12:0ACP) -> Acyl carrier protein + 1,2-didodecanoyl-sn-glycerol 3-phosphate  (cytosol)
   Genes: WP_025291464.1

4. CDP-diacylglycerol synthetase (n-C12:0), EC 2.7.7.41
   CTP + H+ + 1,2-didodecanoyl-sn-glycerol 3-phosphate -> CDP-1,2-didodecanoylglycerol + Diphosphate  (cytosol)
   Genes: WP_025292762.1 or WP_039996441.1

5. Phosphatidylglycerol synthase (n-C12:0), EC 2.7.8.5
   CDP-1,2-didodecanoylglycerol + Glycerol 3-phosphate -> CMP + H+ + Phosphatidylglycerophosphate (didodecanoyl, n-C12:0)  (cytosol)
   Genes: WP_025292037.1

6. Phosphatidylserine syntase (n-C12:0), EC 2.7.8.8
   CDP-1,2-didodecanoylglycerol + L-Serine -> CMP + H+ + Phosphatidylserine (didodecanoyl, n-C12:0)  (cytosol)

7. Phosphatidylserine decarboxylase (n-C12:0), EC 4.1.1.65
   H+ + Phosphatidylserine (didodecanoyl, n-C12:0) -> CO2 + Phosphatidylethanolamine (didodecanoyl, n-C12:0)  (cytosol)
   Genes: WP_025292768.1

8. Acylphosphatase (C12:0)
   Dodecanoly-phosphate (n-C12:0) + H2O -> Dodecanoate (n-C12:0) + 2 H+ + Phosphate  (cytosol)
   Genes: WP_025295114.1

9. 2-acyl-glycerophospho-ethanolamine acyltransferase (n-C12:0)
   2-Acyl-sn-glycero-3-phosphoethanolamine (n-C12:0) + ATP + Dodecanoate (n-C12:0) -> AMP + Phosphatidylethanolamine (didodecanoyl, n-C12:0) + Diphosphate  (cytosol)
   Genes: WP_025291315.1 or WP_025292036.1 or WP_084718169.1

10. 2-acyl-glycerophospho-glycerol acyltransferase (n-C12:0)
   2-Acyl-sn-glycero-3-phosphoglycerol (n-C12:0) + ATP + Dodecanoate (n-C12:0) -> AMP + Phosphatidylglycerol (didodecanoyl, n-C12:0) + Diphosphate  (cytosol)
   Genes: WP_025291315.1 or WP_025292036.1 or WP_084718169.1

11. Acyl-(acyl carrier protein):phosphate acyltransferase (C14:0)
   H+ + Myristoyl-ACP (n-C14:0ACP) + Phosphate -> Acyl carrier protein + Tetradecanoyl-phosphate (n-C14:0)  (cytosol)
   Genes: WP_025294822.1 or (WP_025292250.1 and WP_025294822.1)

12. Acyl-phosphate:glycerol-3-phosphate acyltransferase (C14:0)
   Glycerol 3-phosphate + Tetradecanoyl-phosphate (n-C14:0) -> 1-tetradecanoyl-sn-glycerol 3-phosphate + H+ + Phosphate  (cytosol)
   Genes: WP_084718152.1

13. 1-tetradecanoyl-sn-glycerol 3-phosphate O-acyltransferase (n-C14:0), EC 2.3.1.51
   1-tetradecanoyl-sn-glycerol 3-phosphate + Myristoyl-ACP (n-C14:0ACP) -> Acyl carrier protein + 1,2-ditetradecanoyl-sn-glycerol 3-phosphate  (cytosol)
   Genes: WP_025291464.1

14. CDP-diacylglycerol synthetase (n-C14:0), EC 2.7.7.41
   CTP + H+ + 1,2-ditetradecanoyl-sn-glycerol 3-phosphate -> CDP-1,2-ditetradecanoylglycerol + Diphosphate  (cytosol)
   Genes: WP_025292762.1 or WP_039996441.1

15. Phosphatidylglycerol synthase (n-C14:0)
   CDP-1,2-ditetradecanoylglycerol + Glycerol 3-phosphate -> CMP + H+ + Phosphatidylglycerophosphate (ditetradecanoyl, n-C14:0)  (cytosol)
   Genes: WP_025292037.1

16. Phosphatidylserine syntase (n-C14:0)
   CDP-1,2-ditetradecanoylglycerol + L-Serine -> CMP + H+ + Phosphatidylserine (ditetradecanoyl, n-C14:0)  (cytosol)

17. Phosphatidylserine decarboxylase (n-C14:0)
   H+ + Phosphatidylserine (ditetradecanoyl, n-C14:0) -> CO2 + Phosphatidylethanolamine (ditetradecanoyl, n-C14:0)  (cytosol)
   Genes: WP_025292768.1

18. Acylphosphatase (C14:0)
   H2O + Tetradecanoyl-phosphate (n-C14:0) -> 2 H+ + Phosphate + Tetradecanoate (n-C14:0)  (cytosol)
   Genes: WP_025295114.1

19. 2-acyl-glycerophospho-ethanolamine acyltransferase (n-C14:0)
   2-Acyl-sn-glycero-3-phosphoethanolamine (n-C14:0) + ATP + Tetradecanoate (n-C14:0) -> AMP + Phosphatidylethanolamine (ditetradecanoyl, n-C14:0) + Diphosphate  (cytosol)
   Genes: WP_025291315.1 or WP_025292036.1 or WP_084718169.1

20. 2-acyl-glycerophospho-glycerol acyltransferase (n-C14:0)
   2-Acyl-sn-glycero-3-phosphoglycerol (n-C14:0) + ATP + Tetradecanoate (n-C14:0) -> AMP + Phosphatidylglycerol (ditetradecanoyl, n-C14:0) + Diphosphate  (cytosol)
   Genes: WP_025291315.1 or WP_025292036.1 or WP_084718169.1

21. Acyl-(acyl carrier protein):phosphate acyltransferase (C14:1)
   H+ + Phosphate + Cis-tetradec-7-enoyl-[acyl-carrier protein] (n-C14:1) -> Acyl carrier protein + Tetradecanoyl-phosphate (n-C14:1)  (cytosol)
   Genes: WP_025294822.1 or (WP_025292250.1 and WP_025294822.1)

22. Acyl-phosphate:glycerol-3-phosphate acyltransferase (C14:1)
   Glycerol 3-phosphate + Tetradecanoyl-phosphate (n-C14:1) -> 1-tetradec-7-enoyl-sn-glycerol 3-phosphate + H+ + Phosphate  (cytosol)
   Genes: WP_084718152.1

23. 1-tetradec-7-enoyl-sn-glycerol 3-phosphate O-acyltransferase (n-C14:1), EC 2.3.1.51
   1-tetradec-7-enoyl-sn-glycerol 3-phosphate + Cis-tetradec-7-enoyl-[acyl-carrier protein] (n-C14:1) -> Acyl carrier protein + 1,2-ditetradec-7-enoyl-sn-glycerol 3-phosphate  (cytosol)
   Genes: WP_025291464.1

24. CDP-diacylglycerol synthetase (n-C14:1), EC 2.7.7.41
   CTP + H+ + 1,2-ditetradec-7-enoyl-sn-glycerol 3-phosphate -> CDP-1,2-ditetradec-7-enoylglycerol + Diphosphate  (cytosol)
   Genes: WP_025292762.1 or WP_039996441.1

25. Phosphatidylglycerol synthase (n-C14:1)
   CDP-1,2-ditetradec-7-enoylglycerol + Glycerol 3-phosphate -> CMP + H+ + Phosphatidylglycerophosphate (ditetradec-7-enoyl, n-C14:1)  (cytosol)
   Genes: WP_025292037.1

26. Phosphatidylserine syntase (n-C14:1)
   CDP-1,2-ditetradec-7-enoylglycerol + L-Serine -> CMP + H+ + Phosphatidylserine (ditetradec-7-enoyl, n-C14:1)  (cytosol)

27. Phosphatidylserine decarboxylase (n-C14:1)
   H+ + Phosphatidylserine (ditetradec-7-enoyl, n-C14:1) -> CO2 + Phosphatidylethanolamine (ditetradec-7-enoyl, n-C14:1)  (cytosol)
   Genes: WP_025292768.1

28. Acylphosphatase (C14:1)
   H2O + Tetradecanoyl-phosphate (n-C14:1) -> 2 H+ + Phosphate + Tetradecenoate (n-C14:1)  (cytosol)
   Genes: WP_025295114.1

29. 2-acyl-glycerophospho-ethanolamine acyltransferase (n-C14:1)
   2-Acyl-sn-glycero-3-phosphoethanolamine (n-C14:1) + ATP + Tetradecenoate (n-C14:1) -> AMP + Phosphatidylethanolamine (ditetradec-7-enoyl, n-C14:1) + Diphosphate  (cytosol)
   Genes: WP_025291315.1 or WP_025292036.1 or WP_084718169.1

30. 2-acyl-glycerophospho-glycerol acyltransferase (n-C14:1)
   2-Acyl-sn-glycero-3-phosphoglycerol (n-C14:1) + ATP + Tetradecenoate (n-C14:1) -> AMP + Phosphatidylglycerol (ditetradec-7-enoyl, n-C14:1) + Diphosphate  (cytosol)
   Genes: WP_025291315.1 or WP_025292036.1 or WP_084718169.1

31. Acyl-(acyl carrier protein):phosphate acyltransferase (C16:0)
   H+ + Palmitoyl-ACP (n-C16:0ACP) + Phosphate -> Acyl carrier protein + Hexadecanoyl-phosphate (n-C16:0)  (cytosol)
   Genes: WP_025294822.1 or (WP_025292250.1 and WP_025294822.1)

32. Acyl-phosphate:glycerol-3-phosphate acyltransferase (C16:0)
   Glycerol 3-phosphate + Hexadecanoyl-phosphate (n-C16:0) -> 1-hexadecanoyl-sn-glycerol 3-phosphate + H+ + Phosphate  (cytosol)
   Genes: WP_084718152.1

33. 1-hexadecanoyl-sn-glycerol 3-phosphate O-acyltransferase (n-C16:0), EC 2.3.1.51
   1-hexadecanoyl-sn-glycerol 3-phosphate + Palmitoyl-ACP (n-C16:0ACP) -> Acyl carrier protein + 1,2-dihexadecanoyl-sn-glycerol 3-phosphate  (cytosol)
   Genes: WP_025291464.1

34. CDP-diacylglycerol synthetase (n-C16:0), EC 2.7.7.41
   CTP + H+ + 1,2-dihexadecanoyl-sn-glycerol 3-phosphate -> CDP-1,2-dihexadecanoylglycerol + Diphosphate  (cytosol)
   Genes: WP_025292762.1 or WP_039996441.1

35. Phosphatidylglycerol synthase (n-C16:0), EC 2.7.8.5
   CDP-1,2-dihexadecanoylglycerol + Glycerol 3-phosphate -> CMP + H+ + Phosphatidylglycerophosphate (dihexadecanoyl, n-C16:0)  (cytosol)
   Genes: WP_025292037.1

36. Phosphatidylserine syntase (n-C16:0), EC 2.7.8.8
   CDP-1,2-dihexadecanoylglycerol + L-Serine -> CMP + H+ + Phosphatidylserine (dihexadecanoyl, n-C16:0)  (cytosol)
   Genes: WP_025292767.1

37. Phosphatidylserine decarboxylase (n-C16:0), EC 4.1.1.65
   H+ + Phosphatidylserine (dihexadecanoyl, n-C16:0) -> CO2 + Phosphatidylethanolamine (dihexadecanoyl, n-C16:0)  (cytosol)
   Genes: WP_025292768.1

38. Acylphosphatase (C16:0)
   H2O + Hexadecanoyl-phosphate (n-C16:0) -> 2 H+ + Hexadecanoate (n-C16:0) + Phosphate  (cytosol)
   Genes: WP_025295114.1

39. 2-acyl-glycerophospho-ethanolamine acyltransferase (n-C16:0), EC 2.3.1.40
   2-Acyl-sn-glycero-3-phosphoethanolamine (n-C16:0) + ATP + Hexadecanoate (n-C16:0) -> AMP + Phosphatidylethanolamine (dihexadecanoyl, n-C16:0) + Diphosphate  (cytosol)
   Genes: WP_025291315.1 or WP_025292036.1 or WP_084718169.1

40. 2-acyl-glycerophospho-glycerol acyltransferase (n-C16:0)
   2-Acyl-sn-glycero-3-phosphoglycerol (n-C16:0) + ATP + Hexadecanoate (n-C16:0) -> AMP + Phosphatidylglycerol (dihexadecanoyl, n-C16:0) + Diphosphate  (cytosol)
   Genes: WP_025291315.1 or WP_025292036.1 or WP_084718169.1

41. Acyl-(acyl carrier protein):phosphate acyltransferase (C16:1)
   H+ + Cis-hexadec-9-enoyl-[acyl-carrier protein] (n-C16:1) + Phosphate -> Acyl carrier protein + Hexadecanoyl-phosphate (n-C16:1)  (cytosol)
   Genes: WP_025294822.1 or (WP_025292250.1 and WP_025294822.1)

42. Acyl-phosphate:glycerol-3-phosphate acyltransferase (C16:1)
   Glycerol 3-phosphate + Hexadecanoyl-phosphate (n-C16:1) -> 1-hexadec-9-enoyl-sn-glycerol 3-phosphate + H+ + Phosphate  (cytosol)
   Genes: WP_084718152.1

43. 1-hexadec-7-enoyl-sn-glycerol 3-phosphate O-acyltransferase (n-C16:1), EC 2.3.1.51
   1-hexadec-9-enoyl-sn-glycerol 3-phosphate + Cis-hexadec-9-enoyl-[acyl-carrier protein] (n-C16:1) -> Acyl carrier protein + 1,2-dihexadec-9-enoyl-sn-glycerol 3-phosphate  (cytosol)
   Genes: WP_025291464.1

44. CDP-diacylglycerol synthetase (n-C16:1), EC 2.7.7.41
   CTP + H+ + 1,2-dihexadec-9-enoyl-sn-glycerol 3-phosphate -> CDP-1,2-dihexadec-9-enoylglycerol + Diphosphate  (cytosol)
   Genes: WP_025292762.1 or WP_039996441.1

45. Phosphatidylglycerol synthase (n-C16:1), EC 2.7.8.5
   CDP-1,2-dihexadec-9-enoylglycerol + Glycerol 3-phosphate -> CMP + H+ + Phosphatidylglycerophosphate (dihexadec-9-enoyl, n-C16:1)  (cytosol)
   Genes: WP_025292037.1

46. Phosphatidylserine syntase (n-C16:1), EC 2.7.8.8
   CDP-1,2-dihexadec-9-enoylglycerol + L-Serine -> CMP + H+ + Phosphatidylserine (dihexadec-9-enoyl, n-C16:1)  (cytosol)

47. Phosphatidylserine decarboxylase (n-C16:1), EC 4.1.1.65
   H+ + Phosphatidylserine (dihexadec-9-enoyl, n-C16:1) -> CO2 + Phosphatidylethanolamine (dihexadec-9enoyl, n-C16:1)  (cytosol)
   Genes: WP_025292768.1

48. Acylphosphatase (C16:1)
   H2O + Hexadecanoyl-phosphate (n-C16:1) -> 2 H+ + Hexadecenoate (n-C16:1) + Phosphate  (cytosol)
   Genes: WP_025295114.1

49. 2-acyl-glycerophospho-ethanolamine acyltransferase (n-C16:1)
   2-Acyl-sn-glycero-3-phosphoethanolamine (n-C16:1) + ATP + Hexadecenoate (n-C16:1) -> AMP + Phosphatidylethanolamine (dihexadec-9enoyl, n-C16:1) + Diphosphate  (cytosol)
   Genes: WP_025291315.1 or WP_025292036.1 or WP_084718169.1

50. 2-acyl-glycerophospho-glycerol acyltransferase (n-C16:1)
   2-Acyl-sn-glycero-3-phosphoglycerol (n-C16:1) + ATP + Hexadecenoate (n-C16:1) -> AMP + Phosphatidylglycerol (dihexadec-9-enoyl, n-C16:1) + Diphosphate  (cytosol)
   Genes: WP_025291315.1 or WP_025292036.1 or WP_084718169.1

51. Acyl-(acyl carrier protein):phosphate acyltransferase (C18:0)
   H+ + Octadecanoyl-ACP (n-C18:0ACP) + Phosphate -> Acyl carrier protein + Octadecanoyl-phosphate (n-C18:0)  (cytosol)
   Genes: WP_025294822.1 or (WP_025292250.1 and WP_025294822.1)

52. Acyl-phosphate:glycerol-3-phosphate acyltransferase (C18:0)
   Glycerol 3-phosphate + Octadecanoyl-phosphate (n-C18:0) -> 1-octadecanoyl-sn-glycerol 3-phosphate + H+ + Phosphate  (cytosol)
   Genes: WP_084718152.1

53. 1-octadecanoyl-sn-glycerol 3-phosphate O-acyltransferase (n-C18:0), EC 2.3.1.51
   1-octadecanoyl-sn-glycerol 3-phosphate + Octadecanoyl-ACP (n-C18:0ACP) -> Acyl carrier protein + 1,2-dioctadecanoyl-sn-glycerol 3-phosphate  (cytosol)
   Genes: WP_025291464.1

54. CDP-diacylglycerol synthetase (n-C18:0), EC 2.7.7.41
   CTP + H+ + 1,2-dioctadecanoyl-sn-glycerol 3-phosphate -> CDP-1,2-dioctadecanoylglycerol + Diphosphate  (cytosol)
   Genes: WP_025292762.1 or WP_039996441.1

55. Phosphatidylglycerol synthase (n-C18:0), EC 2.7.8.5
   CDP-1,2-dioctadecanoylglycerol + Glycerol 3-phosphate -> CMP + H+ + Phosphatidylglycerophosphate (dioctadecanoyl, n-C18:0)  (cytosol)
   Genes: WP_025292037.1

56. Phosphatidylserine syntase (n-C18:0), EC 2.7.8.8
   CDP-1,2-dioctadecanoylglycerol + L-Serine -> CMP + H+ + Phosphatidylserine (dioctadecanoyl, n-C18:0)  (cytosol)
   Genes: WP_025292767.1

57. Phosphatidylserine decarboxylase (n-C18:0), EC 4.1.1.65
   H+ + Phosphatidylserine (dioctadecanoyl, n-C18:0) -> CO2 + Phosphatidylethanolamine (dioctadecanoyl, n-C18:0)  (cytosol)
   Genes: WP_025292768.1

58. Acylphosphatase (C18:0)
   H2O + Octadecanoyl-phosphate (n-C18:0) -> 2 H+ + Octadecanoate (n-C18:0) + Phosphate  (cytosol)
   Genes: WP_025295114.1

59. 2-acyl-glycerophospho-ethanolamine acyltransferase (n-C18:0), EC 2.3.1.40
   2-Acyl-sn-glycero-3-phosphoethanolamine (n-C18:0) + ATP + Octadecanoate (n-C18:0) -> AMP + Phosphatidylethanolamine (dioctadecanoyl, n-C18:0) + Diphosphate  (cytosol)
   Genes: WP_025291315.1 or WP_025292036.1 or WP_084718169.1

60. 2-acyl-glycerophospho-glycerol acyltransferase (n-C18:0)
   2-Acyl-sn-glycero-3-phosphoglycerol (n-C18:0) + ATP + Octadecanoate (n-C18:0) -> AMP + Phosphatidylglycerol (dioctadecanoyl, n-C18:0) + Diphosphate  (cytosol)
   Genes: WP_025291315.1 or WP_025292036.1 or WP_084718169.1

61. Acyl-(acyl carrier protein):phosphate acyltransferase (C18:1)
   H+ + Cis-octadec-11-enoyl-[acyl-carrier protein] (n-C18:1) + Phosphate -> Acyl carrier protein + Octadecanoyl-phosphate (n-C18:1)  (cytosol)
   Genes: WP_025294822.1 or (WP_025292250.1 and WP_025294822.1)

62. Acyl-phosphate:glycerol-3-phosphate acyltransferase (C18:1)
   Glycerol 3-phosphate + Octadecanoyl-phosphate (n-C18:1) -> 1-octadec-11-enoyl-sn-glycerol 3-phosphate + H+ + Phosphate  (cytosol)
   Genes: WP_084718152.1

63. 1-octadec-7-enoyl-sn-glycerol 3-phosphate O-acyltransferase (n-C18:1), EC 2.3.1.51
   1-octadec-11-enoyl-sn-glycerol 3-phosphate + Cis-octadec-11-enoyl-[acyl-carrier protein] (n-C18:1) -> Acyl carrier protein + 1,2-dioctadec-11-enoyl-sn-glycerol 3-phosphate  (cytosol)
   Genes: WP_025291464.1

64. CDP-diacylglycerol synthetase (n-C18:1), EC 2.7.7.41
   CTP + H+ + 1,2-dioctadec-11-enoyl-sn-glycerol 3-phosphate -> CDP-1,2-dioctadec-11-enoylglycerol + Diphosphate  (cytosol)
   Genes: WP_025292762.1 or WP_039996441.1

65. Phosphatidylglycerol synthase (n-C18:1), EC 2.7.8.5
   CDP-1,2-dioctadec-11-enoylglycerol + Glycerol 3-phosphate -> CMP + H+ + Phosphatidylglycerophosphate (dioctadec-11-enoyl, n-C18:1)  (cytosol)
   Genes: WP_025292037.1

66. Phosphatidylserine syntase (n-C18:1), EC 2.7.8.8
   CDP-1,2-dioctadec-11-enoylglycerol + L-Serine -> CMP + H+ + Phosphatidylserine (dioctadec-11-enoyl, n-C18:1)  (cytosol)

67. Phosphatidylserine decarboxylase (n-C18:1), EC 4.1.1.65
   H+ + Phosphatidylserine (dioctadec-11-enoyl, n-C18:1) -> CO2 + Phosphatidylethanolamine (dioctadec-11-enoyl, n-C18:1)  (cytosol)
   Genes: WP_025292768.1

68. Acylphosphatase (C18:1)
   H2O + Octadecanoyl-phosphate (n-C18:1) -> 2 H+ + Octadecenoate (n-C18:1) + Phosphate  (cytosol)
   Genes: WP_025295114.1

69. 2-acyl-glycerophospho-ethanolamine acyltransferase (n-C18:1)
   2-Acyl-sn-glycero-3-phosphoethanolamine (n-C18:1) + ATP + Octadecenoate (n-C18:1) -> AMP + Phosphatidylethanolamine (dioctadec-11-enoyl, n-C18:1) + Diphosphate  (cytosol)
   Genes: WP_025291315.1 or WP_025292036.1 or WP_084718169.1

70. 2-acyl-glycerophospho-glycerol acyltransferase (n-C18:1)
   2-Acyl-sn-glycero-3-phosphoglycerol (n-C18:1) + ATP + Octadecenoate (n-C18:1) -> AMP + Phosphatidylglycerol (dioctadec-11-enoyl, n-C18:1) + Diphosphate  (cytosol)
   Genes: WP_025291315.1 or WP_025292036.1 or WP_084718169.1

71. Lysophospholipase L2 (2-acylglycerophosphoethanolamine, n-C12:0)
   2-Acyl-sn-glycero-3-phosphoethanolamine (n-C12:0) + H2O -> Dodecanoate (n-C12:0) + Sn-Glycero-3-phosphoethanolamine + H+  (cytosol)
   Genes: WP_039997100.1

72. Glycerophosphodiester phosphodiesterase (Glycerophosphoethanolamine), EC 3.1.4.46
   Sn-Glycero-3-phosphoethanolamine + H2O -> Ethanolamine + Glycerol 3-phosphate + H+  (cytosol)
   Genes: WP_039996791.1 or WP_039997115.1

73. Glycerol-3-phosphate dehydrogenase (NAD), EC 1.1.1.94
   Glycerol 3-phosphate + NAD+ <-> Dihydroxyacetone phosphate + H+ + NADH  (cytosol)
   Genes: WP_025294885.1

74. Lysophospholipase L2 (2-acylglycerophosphoethanolamine, n-C14:0)
   2-Acyl-sn-glycero-3-phosphoethanolamine (n-C14:0) + H2O -> Sn-Glycero-3-phosphoethanolamine + H+ + Tetradecanoate (n-C14:0)  (cytosol)
   Genes: WP_039997100.1

75. Lysophospholipase L2 (2-acylglycerophosphoethanolamine, n-C14:1)
   2-Acyl-sn-glycero-3-phosphoethanolamine (n-C14:1) + H2O -> Sn-Glycero-3-phosphoethanolamine + H+ + Tetradecenoate (n-C14:1)  (cytosol)
   Genes: WP_039997100.1

76. Lysophospholipase L2 (2-acylglycerophosphoethanolamine, n-C16:0), EC 3.1.1.5
   2-Acyl-sn-glycero-3-phosphoethanolamine (n-C16:0) + H2O -> Sn-Glycero-3-phosphoethanolamine + H+ + Hexadecanoate (n-C16:0)  (cytosol)
   Genes: WP_025292808.1 or WP_039997100.1

77. Lysophospholipase L2 (2-acylglycerophosphoethanolamine, n-C16:1)
   2-Acyl-sn-glycero-3-phosphoethanolamine (n-C16:1) + H2O -> Sn-Glycero-3-phosphoethanolamine + H+ + Hexadecenoate (n-C16:1)  (cytosol)
   Genes: WP_039997100.1

78. Lysophospholipase L2 (2-acylglycerophosphoethanolamine, n-C18:0), EC 3.1.1.5
   2-Acyl-sn-glycero-3-phosphoethanolamine (n-C18:0) + H2O -> Sn-Glycero-3-phosphoethanolamine + H+ + Octadecanoate (n-C18:0)  (cytosol)
   Genes: WP_025292808.1 or WP_039997100.1

79. Lysophospholipase L2 (2-acylglycerophosphoethanolamine, n-C18:1)
   2-Acyl-sn-glycero-3-phosphoethanolamine (n-C18:1) + H2O -> Sn-Glycero-3-phosphoethanolamine + H+ + Octadecenoate (n-C18:1)  (cytosol)
   Genes: WP_039997100.1

80. Lysophospholipase L2 (2-acylglycerophosphoglycerol, n-C12:0)
   2-Acyl-sn-glycero-3-phosphoglycerol (n-C12:0) + H2O -> Dodecanoate (n-C12:0) + Glycerophosphoglycerol + H+  (cytosol)
   Genes: WP_039997100.1

81. Glycerophosphodiester phosphodiesterase (Glycerophosphoglycerol), EC 3.1.4.46
   Glycerophosphoglycerol + H2O -> Glycerol + Glycerol 3-phosphate + H+  (cytosol)

82. Lysophospholipase L2 (2-acylglycerophosphoglycerol, n-C14:0)
   2-Acyl-sn-glycero-3-phosphoglycerol (n-C14:0) + H2O -> Glycerophosphoglycerol + H+ + Tetradecanoate (n-C14:0)  (cytosol)
   Genes: WP_039997100.1

83. Lysophospholipase L2 (2-acylglycerophosphoglycerol, n-C14:1)
   2-Acyl-sn-glycero-3-phosphoglycerol (n-C14:1) + H2O -> Glycerophosphoglycerol + H+ + Tetradecenoate (n-C14:1)  (cytosol)
   Genes: WP_039997100.1

84. Lysophospholipase L2 (2-acylglycerophosphoglycerol, n-C16:0)
   2-Acyl-sn-glycero-3-phosphoglycerol (n-C16:0) + H2O -> Glycerophosphoglycerol + H+ + Hexadecanoate (n-C16:0)  (cytosol)
   Genes: WP_039997100.1

85. Lysophospholipase L2 (2-acylglycerophosphoglycerol, n-C16:1)
   2-Acyl-sn-glycero-3-phosphoglycerol (n-C16:1) + H2O -> Glycerophosphoglycerol + H+ + Hexadecenoate (n-C16:1)  (cytosol)
   Genes: WP_039997100.1

86. Lysophospholipase L2 (2-acylglycerophosphoglycerol, n-C18:0)
   2-Acyl-sn-glycero-3-phosphoglycerol (n-C18:0) + H2O -> Glycerophosphoglycerol + H+ + Octadecanoate (n-C18:0)  (cytosol)
   Genes: WP_039997100.1

Subsystem: Glycerophospholipid metabolism